One subsystem of Gut microbiome atlas model msp_1302, a genome-scale metabolic model of unclassified Clostridiales 5 (metagenomic species pangenome msp_1302): 7 reactions.
The model file names no subsystems; reactions are grouped by the subsystem or pathway that their identifiers have in BiGG, VMH, KEGG or MetaCyc, so a group may be only a fragment of its pathway.

1. butyraldehyde:NAD+ oxidoreductase (CoA-acetylating), EC 1.2.1.10, 1.2.1.57
   NAD + CoA + Butanal => NADH + H+ + Butyryl-CoA  (cytosol)

2. 4-Hydroxybutanoate:NAD+ oxidoreductase, EC 1.1.1.61
   NADH + H+ + 4-Oxobutanoate => NAD + 4-Hydroxybutanoate  (cytosol)

3. acetyl-CoA: 4-hydroxybutanoate CoA transferase, EC 2.8.3.-
   Acetyl-CoA + 4-Hydroxybutanoate <=> Acetate + 4-Hydroxybutyryl-CoA  (cytosol)

4. 4-hydroxybutyryl-CoA dehydratase, EC 4.2.1.120
   4-Hydroxybutyryl-CoA <=> H2O + 3-Butenoyl-CoA  (cytosol)

5. Vinylacetyl-CoA delta3-delta2-isomerase, EC 5.3.3.3
   3-Butenoyl-CoA <=> Crotonyl-CoA  (cytosol)

6. ATP:butyrate 1-phosphotransferase, EC 2.7.2.7
   ADP + Butanoylphosphate => ATP + H+ + Butyrate  (cytosol)

7. Acetoin:NAD+ oxidoreductase, EC 1.1.1.5, 1.1.1.4
   NADH + H+ + DTYL => NAD + ACTN  (cytosol)

Subsystem: Butanoate metabolism